Solute transport > carrier-mediated transport > ZIP family > metal cation transporter (ZTP)
Secale cereale, MapMan bin assignment (PLAZA 5.0)

Identifier: 24.2.11.4
Parent bin: Solute transport > carrier-mediated transport > ZIP family

Genes assigned to this bin (2):
- GWHGASIY031574
- GWHGASIY039902
